One subsystem of AGORA2 Bacillus velezensis L H15, a genome-scale metabolic model of Bacillus velezensis L H15, version 2.01: 4 reactions and 5 genes.

1. Aminobutyraldehyde Dehydrogenase, EC 1.2.1.-, 1.2.1.19, 1.2.1.3
   4-Aminobutanal + H2O + NAD+ -> 4-Aminobutanoate + 2 H+ + NADH  (cytosol)
   Genes: Bacillus_velezensis_L_H15__.RAST.CDS.2780 or Bacillus_velezensis_L_H15__.RAST.CDS.3806 or Bacillus_velezensis_L_H15__.RAST.CDS.688 or Bacillus_velezensis_L_H15__.RAST.CDS.1980

2. 4-Aminobutyraldehyde:nad[c]+ oxidoreductase, EC 1.2.1.3
   4-Aminobutanal + H2O + NADP+ <-> 4-Aminobutanoate + 2 H+ + NADPH  (cytosol)
   Genes: Bacillus_velezensis_L_H15__.RAST.CDS.2780 or Bacillus_velezensis_L_H15__.RAST.CDS.3806 or Bacillus_velezensis_L_H15__.RAST.CDS.688 or Bacillus_velezensis_L_H15__.RAST.CDS.1980

3. Aspartate 1-Decarboxylase, EC 4.1.1.11, 4.1.1.15
   L-aspartate + H+ -> beta-alanine + CO2  (cytosol)
   Genes: Bacillus_velezensis_L_H15__.RAST.CDS.2147

4. Beta-Aminopropion Aldehyde:NAD+ Oxidoreductase
   beta-Aminopropion aldehyde + H2O + NAD+ -> beta-alanine + 2 H+ + NADH  (cytosol)
   Genes: Bacillus_velezensis_L_H15__.RAST.CDS.688 or Bacillus_velezensis_L_H15__.RAST.CDS.1980 or Bacillus_velezensis_L_H15__.RAST.CDS.2780 or Bacillus_velezensis_L_H15__.RAST.CDS.3806

Subsystem: Beta-alanine metabolism